L-threonine biosynthesis in Clavibacter sepedonicus

Class: Amino-acid biosynthesis. Proteins placed by automatic annotation (unreviewed entries).

Sub-pathway: L-threonine from L-aspartate
Step 1 of 5: aspartate kinase (EC 2.7.2.4). Genes: CMS0160 (B0RIH0)
  L-aspartate + ATP = 4-phospho-L-aspartate + ADP [RHEA:23776]
Step 2 of 5: aspartate-semialdehyde dehydrogenase (EC 1.2.1.11). Genes: asd (CMS0161, B0RIH1)
  L-aspartate 4-semialdehyde + phosphate + NADP(+) = 4-phospho-L-aspartate + NADPH + H(+) [RHEA:24284]
Step 3 of 5: homoserine dehydrogenase (EC 1.1.1.3). Genes: CMS1477 (B0RAQ0)
  L-homoserine + NAD(+) = L-aspartate 4-semialdehyde + NADH + H(+) [RHEA:15757]
  L-homoserine + NADP(+) = L-aspartate 4-semialdehyde + NADPH + H(+) [RHEA:15761]
Step 4 of 5: homoserine kinase (EC 2.7.1.39). Genes: thrB (CMS1479, B0RAQ2)
  L-homoserine + ATP = O-phospho-L-homoserine + ADP + H(+) [RHEA:13985]
Step 5 of 5: threonine synthase (EC 4.2.3.1). Genes: thrC (CMS1478, B0RAQ1)
  O-phospho-L-homoserine + H2O = L-threonine + phosphate [RHEA:10840]
